Organism: Cucumis sativus L.
Source: MapMan bin assignment (PLAZA 5.0)

Genes assigned to this bin (2):
- CsaV3_1G036120
- CsaV3_5G008980

MapMan bin: Protein biosynthesis > ribosome biogenesis > large ribosomal subunit (LSU) > LSU proteome > component RPP0
Identifier: 17.1.2.1.45
Parent bin: Protein biosynthesis > ribosome biogenesis > large ribosomal subunit (LSU) > LSU proteome
